LPS lipid A biosynthesis in Algorimicrobium echini

Class: Bacterial outer membrane biogenesis. Proteins placed by automatic annotation (unreviewed entries).

Member: UDP-3-O-(3-hydroxymyristoyl)glucosamine N-acyltransferase (EC 2.3.1.191). Genes: lpxD (SAMN04487989_102369, A0A1I5AYR2)
  a UDP-3-O-[(3R)-3-hydroxyacyl]-alpha-D-glucosamine + a (3R)-hydroxyacyl-[ACP] = a UDP-2-N,3-O-bis[(3R)-3-hydroxyacyl]-alpha-D-glucosamine + holo-[ACP] + H(+) [RHEA:53836]
